L-leucine biosynthesis in Nonomuraea montanisoli

Class: Amino-acid biosynthesis. Proteins placed by automatic annotation (unreviewed entries).

Sub-pathway: L-leucine from 3-methyl-2-oxobutanoate
Step 1 of 4: 2-isopropylmalate synthase (EC 2.3.3.13). Genes: leuA (HTZ77_25655, A0A7Y6IB16), leuA (HTZ77_29020, A0A7Y6IC18), leuA (HTZ77_40140, A0A7Y6IH85)
  3-methyl-2-oxobutanoate + acetyl-CoA + H2O = (2S)-2-isopropylmalate + CoA + H(+) [RHEA:21524]
Step 2 of 4: 3-isopropylmalate dehydratase (EC 4.2.1.33). Genes: leuD (HTZ77_26205, A0A7Y6IBW5), leuC (HTZ77_26210, A0A7Y6IDL8)
  (2R,3S)-3-isopropylmalate = (2S)-2-isopropylmalate [RHEA:32287]
Step 4 of 4: branched-chain-amino-acid transaminase (EC 2.6.1.42). Genes: ilvE (HTZ77_32815, A0A7Y6IDJ0), HTZ77_26335 (A0A7Y6M5R2)
  L-valine + 2-oxoglutarate = 3-methyl-2-oxobutanoate + L-glutamate [RHEA:24813]
  L-leucine + 2-oxoglutarate = 4-methyl-2-oxopentanoate + L-glutamate [RHEA:18321]
  L-isoleucine + 2-oxoglutarate = (S)-3-methyl-2-oxopentanoate + L-glutamate [RHEA:24801]
